Organism: Methylobacterium tarhaniae. Proteins placed by automatic annotation (unreviewed entries).

Sub-pathway: D-glycero-alpha-D-manno-heptose 7-phosphate and D-glycero-beta-D-manno-heptose 7-phosphate from sedoheptulose 7-phosphate
Step 1 of 1: D-sedoheptulose-7-phosphate isomerase (EC 5.3.1.28). Genes: gmhA (VQ03_09865, A0A0J6TAJ8)
  2 D-sedoheptulose 7-phosphate = D-glycero-alpha-D-manno-heptose 7-phosphate + D-glycero-beta-D-manno-heptose 7-phosphate [RHEA:27489]

Pathway: D-glycero-D-manno-heptose 7-phosphate biosynthesis (carbohydrate biosynthesis) in Methylobacterium tarhaniae.
